Organism: Pelomicrobium methylotrophicum. Proteins placed by automatic annotation (unreviewed entries).

Member: glycerol-3-phosphate dehydrogenase [NAD(P)(+)] (EC 1.1.1.94); glycerol-3-phosphate dehydrogenase (NAD(+)) (EC 1.1.1.8). Genes: gpsA (FR698_01095, A0A5C7ELY1)
  sn-glycerol 3-phosphate + NAD(+) = dihydroxyacetone phosphate + NADH + H(+) [RHEA:11092]
  sn-glycerol 3-phosphate + NADP(+) = dihydroxyacetone phosphate + NADPH + H(+) [RHEA:11096]

Pathway: glycerophospholipid metabolism (membrane lipid metabolism) in Pelomicrobium methylotrophicum.
